# Monobactam biosynthesis - Buttiauxella sp. 3AFRM03
KEGG pathway buf00261
Organism: Buttiauxella sp. 3AFRM03 (Prokaryotes > Bacteria > Enterobacteria > Buttiauxella)
Genes are placed on KEGG's reference pathway by orthology. The organism may not use every step.
Class: Metabolism > Biosynthesis of other secondary metabolites

Monobactams are beta-lactam antibiotics containing a monocyclic beta-lactam nucleus, which is structurally different from penicillin and cephalosporin core structures with another fused ring. This diagram shows biosynthesis of nocardicin A, a naturally occurring monobactam, via the pentapeptide formed by condensation of L-4-hydroxyphenylglycine (L-pHPG), L-arginine and L-serine. Other naturally occurring monobactams are also shown but the biosynthetic pathway is not yet fully characterized. Sulfazecin and other 3-aminomonobactamic acid derivatives are derived from serine or threonine, and tabtoxinine-beta-lactam is a phytotoxin. Aztreonam, a synthetic monobactam originally isolated as SQ 26,180 from Chromobacterium violaceum, is the first clinically used monobactam.

## Reactions
  L-Aspartate => 4-Phospho-L-aspartate. ATP + L-Aspartate <=> ADP + 4-Phospho-L-aspartate (R00480, EC 2.7.2.4). Catalysed by aspartate kinase: lysC (D8682_14115); bifunctional aspartokinase / homoserine dehydrogenase 1: D8682_18875; bifunctional aspartokinase / homoserine dehydrogenase 2: D8682_14940.
  Sulfate => Adenylyl sulfate. ATP + Sulfate <=> Diphosphate + Adenylyl sulfate (R00529, EC 2.7.7.4). Catalysed by sulfate adenylyltransferase subunit 1: cysN (D8682_20355); sulfate adenylyltransferase subunit 2: cysD (D8682_20350).
  Pyruvate + L-Aspartate 4-semialdehyde => (2S,4S)-4-Hydroxy-2,3,4,5-tetrahydrodipicolinate. L-Aspartate 4-semialdehyde + Pyruvate <=> (2S,4S)-4-Hydroxy-2,3,4,5-tetrahydrodipicolinate + H2O (R10147, EC 4.3.3.7). Catalysed by 4-hydroxy-tetrahydrodipicolinate synthase: D8682_02370, D8682_21730.
  (2S,4S)-4-Hydroxy-2,3,4,5-tetrahydrodipicolinate => 2,3,4,5-Tetrahydrodipicolinate. 2,3,4,5-Tetrahydrodipicolinate + NAD+ + H2O <=> (2S,4S)-4-Hydroxy-2,3,4,5-tetrahydrodipicolinate + NADH + H+ (R04198, EC 1.17.1.8). Catalysed by 4-hydroxy-tetrahydrodipicolinate reductase: D8682_19105.
  (2S,4S)-4-Hydroxy-2,3,4,5-tetrahydrodipicolinate => 2,3,4,5-Tetrahydrodipicolinate. 2,3,4,5-Tetrahydrodipicolinate + NADP+ + H2O <=> (2S,4S)-4-Hydroxy-2,3,4,5-tetrahydrodipicolinate + NADPH + H+ (R04199, EC 1.17.1.8). Catalysed by 4-hydroxy-tetrahydrodipicolinate reductase: D8682_19105.

## Other genes on the map
  asd (D8682_16905): aspartate-semialdehyde dehydrogenase [K00133; EC 1.2.1.11]
